(R,R)-butane-2,3-diol biosynthesis in Blastopirellula marina

Class: Polyol metabolism. Proteins placed by automatic annotation (unreviewed entries).

Other members. Genes: C5Y96_14880 (A0A2S8FEY6)
